# Solute transport > primary active transport > P-type ATPase superfamily > P1 family > P1B-type heavy metal cation-transporting ATPase (HMA)

Organism: Schrenkiella parvula
Source: MapMan bin assignment (PLAZA 5.0)

Genes assigned to this bin (10):
- Sp4g02270
- Sp7g11650
- Sp3g32510
- Sp7g31260
- Sp7g34930
- Sp2g01170
- Sp7g27960
- Sp7g27970
- Sp6g23260
- Sp2g09640

Identifier: 24.1.2.1.1
Parent bin: Solute transport > primary active transport > P-type ATPase superfamily > P1 family
